Carbohydrate metabolism > nucleotide sugar biosynthesis > UDP-D-glucuronic acid biosynthesis
Lolium perenne, MapMan bin assignment (PLAZA 5.0)

Identifier: 3.13.3
Parent bin: Carbohydrate metabolism > nucleotide sugar biosynthesis
Child terms with annotated genes: Carbohydrate metabolism > nucleotide sugar biosynthesis > UDP-D-glucuronic acid biosynthesis > UDP-D-glucose 6-dehydrogenase (5); Carbohydrate metabolism > nucleotide sugar biosynthesis > UDP-D-glucuronic acid biosynthesis > myo-inositol oxidation pathway (MIOP) (5)

Carbohydrate metabolism > nucleotide sugar biosynthesis > UDP-D-glucuronic acid biosynthesis > UDP-D-glucose 6-dehydrogenase (5):
V3.Lp_chr1_0G7126, V3.Lp_chr4_0G12336, V3.Lp_chr4_0G5190, V3.Lp_chr4_0G6782, V3.Lp_chr4_0G9970

Carbohydrate metabolism > nucleotide sugar biosynthesis > UDP-D-glucuronic acid biosynthesis > myo-inositol oxidation pathway (MIOP) (5):
V3.Lp_chr6_0G12268, V3.Lp_chr6_0G1716, V3.Lp_chr7_0.1G10588, V3.Lp_chr7_0.1G10594, V3.Lp_chr7_0.1G9402
